AMP biosynthesis via salvage pathway in Microbotryum saponariae

Class: Purine metabolism. Proteins placed by automatic annotation (unreviewed entries).

Sub-pathway: AMP from adenine
Step 1 of 1: adenine phosphoribosyltransferase (EC 2.4.2.7). Genes: BZ3500_MVSOF-1268-A1-R1_CHR2-2G04816 (A0A2X0N4T5)
  AMP + diphosphate = 5-phospho-alpha-D-ribose 1-diphosphate + adenine [RHEA:16609]

Sub-pathway: AMP from adenosine
Step 1 of 1: adenosine kinase (EC 2.7.1.20). Genes: BZ3500_MVSOF-1268-A1-R1_CHR7-3G09704 (A0A2X0LGT2)
  adenosine + ATP = AMP + ADP + H(+) [RHEA:20824]
